Pathway: One carbon pool by folate - Odobenus rosmarus divergens (Pacific walrus)
KEGG pathway oro00670
Organism: Odobenus rosmarus divergens (Pacific walrus) (Eukaryotes > Animals > Mammals > Carnivora)
Genes are placed on KEGG's reference pathway by orthology. The organism may not use every step.
Class: Metabolism > Metabolism of cofactors and vitamins

[C1-unit interconversion, eukaryotes (module M00141, complete in this genome)]
1) Tetrahydrofolate <=> 5,10-Methylenetetrahydrofolate. 5,10-Methylenetetrahydrofolate + Glycine + H2O <=> Tetrahydrofolate + L-Serine (R00945, EC 2.1.2.1). Catalysed by glycine hydroxymethyltransferase: SHMT1 (101369235), SHMT2 (101376812).
2) 5,10-Methylenetetrahydrofolate <=> 5,10-Methenyltetrahydrofolate. 5,10-Methylenetetrahydrofolate + NADP+ <=> 5,10-Methenyltetrahydrofolate + NADPH (R01220, EC 1.5.1.5). Catalysed by methylenetetrahydrofolate dehydrogenase (NADP+) / methenyltetrahydrofolate cyclohydrolase / formyltetrahydrofolate synthetase: MTHFD1 (101381197). Alternatively: 5,10-Methylenetetrahydrofolate + NAD+ <=> 5,10-Methenyltetrahydrofolate + NADH (R01218, EC 1.5.1.15). Catalysed by methylenetetrahydrofolate dehydrogenase(NAD+) / 5,10-methenyltetrahydrofolate cyclohydrolase: MTHFD2L (101365960), MTHFD2 (101375555).
3) 5,10-Methenyltetrahydrofolate <=> 10-Formyltetrahydrofolate. 5,10-Methenyltetrahydrofolate + H2O <=> 10-Formyltetrahydrofolate + H+ (R01655, EC 3.5.4.9). Catalysed by methylenetetrahydrofolate dehydrogenase (NADP+) / methenyltetrahydrofolate cyclohydrolase / formyltetrahydrofolate synthetase: MTHFD1; methylenetetrahydrofolate dehydrogenase(NAD+) / 5,10-methenyltetrahydrofolate cyclohydrolase: MTHFD2L, MTHFD2.
4) 10-Formyltetrahydrofolate <=> Tetrahydrofolate. Tetrahydrofolate + Formate + ATP <=> ADP + Orthophosphate + 10-Formyltetrahydrofolate (R00943, EC 6.3.4.3). Catalysed by methylenetetrahydrofolate dehydrogenase (NADP+) / methenyltetrahydrofolate cyclohydrolase / formyltetrahydrofolate synthetase: MTHFD1; monofunctional C1-tetrahydrofolate synthase, mitochondrial: MTHFD1L (101377610).

[Methionine degradation (module M00035, complete in this genome)]
1) L-Methionine => S-Adenosyl-L-methionine. Orthophosphate + Diphosphate + S-Adenosyl-L-methionine <=> ATP + L-Methionine + H2O (R00177, EC 2.5.1.6). Catalysed by S-adenosylmethionine synthetase: MAT2B (101364137), MAT2A (101381144), MAT1A (101382810).
2) S-Adenosyl-L-methionine => S-Adenosyl-L-homocysteine. S-Adenosyl-L-methionine + DNA cytosine <=> S-Adenosyl-L-homocysteine + 5-Methylcytosine in DNA (R04858, EC 2.1.1.37). Catalysed by DNA (cytosine-5)-methyltransferase 1: DNMT1 (101374581); DNA (cytosine-5)-methyltransferase 3: DNMT3A (101366930).
3) S-Adenosyl-L-homocysteine => L-Homocysteine. S-Adenosyl-L-homocysteine + H2O <=> Adenosine + L-Homocysteine (R00192, EC 3.13.2.1). Catalysed by adenosylhomocysteinase: AHCYL1 (101364518), 101365331, AHCY (101370457), AHCYL2 (101380874).
4) L-Serine + L-Homocysteine => L-Cystathionine. L-Serine + L-Homocysteine <=> L-Cystathionine + H2O (R01290, EC 4.2.1.22). Catalysed by cystathionine beta-synthase: CBS (101364319).

[Betaine biosynthesis, choline => betaine (module M00555, complete in this genome)]
1) Choline => Betaine aldehyde. Choline + Acceptor <=> Betaine aldehyde + Reduced acceptor (R01025, EC 1.1.99.1). Catalysed by choline dehydrogenase: CHDH (101383233).
2) Betaine aldehyde => Betaine. Betaine aldehyde + NAD+ + H2O <=> Betaine + NADH + 2 H+ (R02565, EC 1.2.1.8). Catalysed by aldehyde dehydrogenase family 7 member A1: ALDH7A1 (101372739). Alternatively: Betaine aldehyde + NADP+ + H2O <=> Betaine + NADPH + 2 H+ (R02566, EC 1.2.1.8). Catalysed by aldehyde dehydrogenase family 7 member A1: ALDH7A1.

[Betaine metabolism, animals, betaine => glycine (module M00974, complete in this genome)]
1) Betaine => N,N-Dimethylglycine. Betaine + L-Homocysteine <=> N,N-Dimethylglycine + L-Methionine (R02821, EC 2.1.1.5). Catalysed by betaine-homocysteine S-methyltransferase: BHMT (101373012).
2) N,N-Dimethylglycine => Sarcosine. N,N-Dimethylglycine + Tetrahydrofolate + Electron-transferring flavoprotein <=> Sarcosine + 5,10-Methylenetetrahydrofolate + Reduced electron-transferring flavoprotein (R01565, EC 1.5.8.4). Catalysed by dimethylglycine dehydrogenase: DMGDH (101373953).
3) Sarcosine => Glycine. Sarcosine + Tetrahydrofolate + Electron-transferring flavoprotein <=> Glycine + 5,10-Methylenetetrahydrofolate + Reduced electron-transferring flavoprotein (R00611, EC 1.5.8.3). Catalysed by sarcosine dehydrogenase: SARDH (101363163).

[Further reactions]
L-Cystathionine => L-Cysteine. L-Cystathionine + H2O <=> L-Cysteine + Ammonia + 2-Oxobutanoate (R01001, EC 4.4.1.1). Catalysed by cystathionine gamma-lyase: CTH (101369937).
5-Methyltetrahydrofolate <=> Tetrahydrofolate. 5-Methyltetrahydrofolate + L-Homocysteine <=> Tetrahydrofolate + L-Methionine (R00946, EC 2.1.1.13). Catalysed by 5-methyltetrahydrofolate--homocysteine methyltransferase: MTR (101366066).
Tetrahydrofolate <=> 5,10-Methylenetetrahydrofolate. [Protein]-S8-aminomethyldihydrolipoyllysine + Tetrahydrofolate <=> Dihydrolipoylprotein + 5,10-Methylenetetrahydrofolate + Ammonia (R04125, EC 2.1.2.10). Catalysed by glycine cleavage system T protein (aminomethyltransferase): AMT (101384417).
5,10-Methylenetetrahydrofolate => 5-Methyltetrahydrofolate. 5-Methyltetrahydrofolate + NADP+ <=> 5,10-Methylenetetrahydrofolate + NADPH + H+ (R01224, EC 1.5.1.53). Catalysed by methylenetetrahydrofolate reductase (NADPH): MTHFR (101367692).
5,10-Methylenetetrahydrofolate <=> Dihydrofolate. dUMP + 5,10-Methylenetetrahydrofolate <=> Dihydrofolate + dTMP (R02101, EC 2.1.1.45). Catalysed by thymidylate synthase: TYMS (101384557).
Dihydrofolate <=> Tetrahydrofolate. Tetrahydrofolate + NAD+ <=> Dihydrofolate + NADH + H+ (R00936, EC 1.5.1.3). Catalysed by dihydrofolate reductase: DHFR (101380985).
Dihydrofolate <=> Tetrahydrofolate. Tetrahydrofolate + NADP+ <=> Dihydrofolate + NADPH + H+ (R00939, EC 1.5.1.3). Catalysed by dihydrofolate reductase: DHFR.
5,10-Methenyltetrahydrofolate => Folinic acid. Folinic acid <=> 5,10-Methenyltetrahydrofolate + H2O (R02300, EC 2.1.2.10). Catalysed by glycine cleavage system T protein (aminomethyltransferase): AMT.
Folinic acid => 5,10-Methenyltetrahydrofolate. ATP + Folinic acid + H+ <=> ADP + Orthophosphate + 5,10-Methenyltetrahydrofolate (R02301, EC 6.3.3.2). Catalysed by 5-formyltetrahydrofolate cyclo-ligase: MTHFS (101385206).
5,10-Methenyltetrahydrofolate <=> 5-Formiminotetrahydrofolate. 5-Formiminotetrahydrofolate + H+ <=> 5,10-Methenyltetrahydrofolate + Ammonia (R02302, EC 4.3.1.4). Catalysed by glutamate formiminotransferase / formiminotetrahydrofolate cyclodeaminase: FTCD (101375831).
5-Formiminotetrahydrofolate <=> Tetrahydrofolate. 5-Formiminotetrahydrofolate + L-Glutamate <=> Tetrahydrofolate + N-Formimino-L-glutamate (R02287, EC 2.1.2.5). Catalysed by glutamate formiminotransferase / formiminotetrahydrofolate cyclodeaminase: FTCD.
5,10-Methenyltetrahydrofolate => Tetrahydrofolate. 5'-Phosphoribosylglycinamide + 5,10-Methenyltetrahydrofolate + H2O <=> 5'-Phosphoribosyl-N-formylglycinamide + Tetrahydrofolate (R04326, EC 2.1.2.2). Catalysed by phosphoribosylamine--glycine ligase / phosphoribosylglycinamide formyltransferase / phosphoribosylformylglycinamidine cyclo-ligase: GART (101384632).
Folinic acid => Tetrahydrofolate. Folinic acid + L-Glutamate <=> Tetrahydrofolate + N-Formyl-L-glutamate (R03189, EC 2.1.2.5). Catalysed by glutamate formiminotransferase / formiminotetrahydrofolate cyclodeaminase: FTCD.
10-Formyltetrahydrofolate => Tetrahydrofolate. 10-Formyltetrahydrofolate + NADP+ + H2O <=> Tetrahydrofolate + CO2 + NADPH + H+ (R00941, EC 1.5.1.6). Catalysed by formyltetrahydrofolate dehydrogenase: ALDH1L1 (101369691), ALDH1L2 (101380649).
10-Formyltetrahydrofolate <=> Tetrahydrofolate. 10-Formyltetrahydrofolate + 5'-Phosphoribosylglycinamide <=> Tetrahydrofolate + 5'-Phosphoribosyl-N-formylglycinamide (R04325, EC 2.1.2.2). Catalysed by phosphoribosylamine--glycine ligase / phosphoribosylglycinamide formyltransferase / phosphoribosylformylglycinamidine cyclo-ligase: GART.
10-Formyltetrahydrofolate <=> Tetrahydrofolate. 10-Formyltetrahydrofolate + 1-(5'-Phosphoribosyl)-5-amino-4-imidazolecarboxamide <=> Tetrahydrofolate + 1-(5'-Phosphoribosyl)-5-formamido-4-imidazolecarboxamide (R04560, EC 2.1.2.3). Catalysed by phosphoribosylaminoimidazolecarboxamide formyltransferase / IMP cyclohydrolase: ATIC (101364100).
Glycine + S-Adenosyl-L-methionine => Sarcosine + S-Adenosyl-L-homocysteine. S-Adenosyl-L-methionine + Glycine <=> S-Adenosyl-L-homocysteine + Sarcosine (R00367, EC 2.1.1.20). Catalysed by glycine N-methyltransferase: GNMT (101377523).
L-Homocysteine => L-Methionine. S-Methyl-L-methionine + L-Homocysteine <=> 2 L-Methionine (R11063, EC 2.1.1.10). Catalysed by homocysteine S-methyltransferase: BHMT2 (101373477).
Folate => Tetrahydrofolate. Tetrahydrofolate + 2 NAD+ <=> Folate + 2 NADH + 2 H+ (R00937, EC 1.5.1.3). Catalysed by dihydrofolate reductase: DHFR.
Folate => Tetrahydrofolate. Tetrahydrofolate + 2 NADP+ <=> Folate + 2 NADPH + 2 H+ (R00940, EC 1.5.1.3). Catalysed by dihydrofolate reductase: DHFR.
Folate <=> Dihydrofolate. Dihydrofolate + NAD+ <=> Folate + NADH + H+ (R02235, EC 1.5.1.3). Catalysed by dihydrofolate reductase: DHFR.
Folate <=> Dihydrofolate. Dihydrofolate + NADP+ <=> Folate + NADPH + H+ (R02236, EC 1.5.1.3). Catalysed by dihydrofolate reductase: DHFR.

[Other genes on the map]
GLDC (101362792): glycine dehydrogenase (decarboxylating), mitochondrial [K00281; EC 1.4.4.2]
DLD (101382945): dihydrolipoyl dehydrogenase, mitochondrial isoform X1 [K00382; EC 1.8.1.4]
101362965: glycine cleavage system H protein [K02437]
101366504: glycine cleavage system H protein [K02437]
101366741: glycine cleavage system H protein [K02437]
101374221: glycine cleavage system H protein [K02437]
101374983: glycine cleavage system H protein [K02437]
101375790: glycine cleavage system H protein [K02437]
101376112: glycine cleavage system H protein [K02437]
GCSH (101376855): glycine cleavage system H protein, mitochondrial [K02437]
101379995: glycine cleavage system H protein [K02437]
101382040: glycine cleavage system H protein [K02437]

[Modules complete in this genome]
Methionine degradation (M00035)
C1-unit interconversion, eukaryotes (M00141)
Cysteine biosynthesis, homocysteine + serine => cysteine (M00338)
Betaine biosynthesis, choline => betaine (M00555)
Glycine cleavage system (M00621)
Betaine metabolism, animals, betaine => glycine (M00974)
